Organism: Adineta ricciae. Proteins placed by automatic annotation (unreviewed entries).

Sub-pathway: S-adenosylmethioninamine from S-adenosyl-L-methionine
Step 1 of 1: adenosylmethionine decarboxylase (EC 4.1.1.50). Genes: XAT740_LOCUS613 (A0A813PK72), XAT740_LOCUS3535 (A0A813TC21), XAT740_LOCUS14940 (A0A814JA90), XAT740_LOCUS36376 (A0A814M898)
  S-adenosyl-L-methionine + H(+) = S-adenosyl 3-(methylsulfanyl)propylamine + CO2 [RHEA:15981]

Pathway: S-adenosylmethioninamine biosynthesis (amine and polyamine biosynthesis) in Adineta ricciae.
